A KEGG organism pathway
Organism: Brevibacillus aydinogluensis (Prokaryotes > Bacteria > Bacilli > Brevibacillus)
The steps and any description are KEGG's general ones. This genome's genes are matched to them by orthology.
Only part of this genome's gene assignments is listed here.

Interactions and regulation (reference wiring, genes placed by orthology)
Key: -> activation, -| inhibition, => induced expression, =| repressed expression, --- binding, -+- dissociation, ..> indirect effect, -/- lost interaction, ... state change.
BSPP4475_05370 [iscS]/BSPP4475_13605 [iscS] -> BSPP4475_12340 [TST]
BSPP4475_05370 [iscS]/BSPP4475_13605 [iscS] -> thiF
BSPP4475_05370 [iscS]/BSPP4475_13605 [iscS] -> BSPP4475_05375 [thiI]

Genes
mnmA (BSPP4475_09995): tRNA 2-thiouridine(34) synthase MnmA [K00566; EC 2.8.1.13]
BSPP4475_12340: Sulfurtransferase [K01011; EC 2.8.1.1, 2.8.1.2]
BSPP4475_05375: putative tRNA sulfurtransferase [K03151; EC 2.8.1.4]
thiS (BSPP4475_10045): sulfur carrier protein [K03154]
moaD (BSPP4475_05035): molybdopterin converting factor subunit 1 [K03635; EC 2.8.1.12]
moaC (BSPP4475_05040): cyclic pyranopterin monophosphate synthase MoaC [K03637; EC 4.6.1.17]
BSPP4475_14775: Molybdenum cofactor biosynthesis protein B [K03638; EC 2.7.7.75]
moaA (BSPP4475_14845): GTP 3',8-cyclase MoaA [K03639; EC 4.1.99.22]
moaB (BSPP4475_18505): Molybdopterin biosynthesis enzyme MoaB/MogA [K03831; EC 2.7.7.75]
BSPP4475_05370: Cysteine desulfurase [K04487; EC 2.8.1.7]
BSPP4475_13605: cysteine desulfurase [K04487; EC 2.8.1.7]
thiF (BSPP4475_05030): Thiazole biosynthesis adenylyltransferase ThiF [K21029; EC 2.7.7.80]

The pathway described above: Sulfur relay system - Brevibacillus aydinogluensis
KEGG pathway bayd04122
Class: Genetic Information Processing > Folding, sorting and degradation

Ubiquitin and ubiquitin-like proteins (Ubls) are signalling messengers that control many cellular functions, such as cell proliferation, apoptosis, and DNA repair. It is suggested that Ub-protein modification evolved from prokaryotic sulfurtransfer systems. Molybdenum cofactor (Moco) and thiamin are sulfur-containing cofactors whose biosynthesis includes a key sulfur transfer step that uses unique sulfur carrier proteins, MoaD and ThiS. Ubiquitin, MoaD, and ThiS are all structurally related proteins whose C-termini are activated through adenylation by homologous E1-like enzymes. s2T biosynthesis may share similar chemistry with Moco and thiamin synthesis. In Saccharomyces cerevisiae, Urm1 and Uba4 function as part of a ubl protein conjugation system, though they have sequence homology to bacterial sulfur-transfer enzymes and the ability to function in sulfur transfer.
